[NiFe] hydrogenase maturation in Nostoc punctiforme PCC 73102

Class: Protein modification. Proteins placed by automatic annotation (unreviewed entries).

Member. Genes: Npun_R0362 (B2J5X8), Q9AGW5
  C-terminal L-cysteinyl-[HypE protein] + carbamoyl phosphate + ATP + H2O = C-terminal S-carboxamide-L-cysteinyl-[HypE protein] + AMP + phosphate + diphosphate + H(+) [RHEA:55636]
